EMBL GEMs Corynebacterium appendicis CIP 107643 DSM 44531: Valine, leucine, and isoleucine metabolism
Organism: Corynebacterium appendicis CIP 107643 DSM 44531
14 reactions and 12 genes.
The model file names no subsystems; reactions are grouped by the subsystem or pathway that their identifiers have in BiGG, VMH, KEGG or MetaCyc, so a group may be only a fragment of its pathway.

reaction | equation | compartment | EC | gene rule | PMID
Acetolactate synthase | H+ + 2 Pyruvate -> (S)-2-Acetolactate + CO2 | cytosol | 2.2.1.6 | (WP_076598315.1 and WP_076598612.1) or (WP_076598427.1 and WP_076598612.1) or (WP_076598612.1 and WP_076599291.1) | -
Dihydroxy-acid dehydratase (2,3-dihydroxy-3-methylbutanoate) | (R)-2,3-Dihydroxy-3-methylbutanoate -> 3-Methyl-2-oxobutanoate + H2O | cytosol | 4.2.1.9 | WP_076598424.1 | -
2-isopropylmalate synthase | 3-Methyl-2-oxobutanoate + Acetyl-CoA + H2O -> 3-Carboxy-3-hydroxy-4-methylpentanoate + Coenzyme A + H+ | cytosol | 2.3.3.13 | WP_076598154.1 | -
2-isopropylmalate hydratase | 2-Isopropylmaleate + H2O <-> 3-Carboxy-3-hydroxy-4-methylpentanoate | cytosol | 4.2.1.33 | WP_076598450.1 and WP_076598451.1 | -
Valine transaminase | 2-Oxoglutarate + L-Valine <-> 3-Methyl-2-oxobutanoate + L-Glutamate | cytosol | 2.6.1.6 | WP_076598682.1 | -
Isoleucine transaminase | 2-Oxoglutarate + L-Isoleucine <-> (S)-3-Methyl-2-oxopentanoate + L-Glutamate | cytosol | 2.6.1.42 | WP_076598682.1 | -
Leucine transaminase | 2-Oxoglutarate + L-Leucine <-> 4-Methyl-2-oxopentanoate + L-Glutamate | cytosol | 2.6.1.67 | WP_076598682.1 | -
3-isopropylmalate dehydrogenase | 3-Carboxy-2-hydroxy-4-methylpentanoate + Nicotinamide adenine dinucleotide -> 3-Carboxy-4-methyl-2-oxopentanoate + H+ + Nicotinamide adenine dinucleotide - reduced | cytosol | 1.1.1.85 | WP_076598435.1 | -
2-Oxo-4-methyl-3-carboxypentanoate decarboxylation | 3-Carboxy-4-methyl-2-oxopentanoate + H+ -> 4-Methyl-2-oxopentanoate + CO2 | cytosol | 1.1.1.85 | none (spontaneous) | -
3-isopropylmalate dehydratase | 3-Carboxy-2-hydroxy-4-methylpentanoate <-> 2-Isopropylmaleate + H2O | cytosol | 4.2.1.33 | WP_076598450.1 and WP_076598451.1 | -
L-threonine deaminase | L-Threonine -> 2-Oxobutanoate + Ammonium | cytosol | 4.3.1.19 | WP_076598733.1 | -
2-aceto-2-hydroxybutanoate synthase | 2-Oxobutanoate + H+ + Pyruvate -> (S)-2-Aceto-2-hydroxybutanoate + CO2 | cytosol | 2.2.1.6 | (WP_076598315.1 and WP_076598612.1) or (WP_076598612.1 and WP_076599291.1) | -
Ketol-acid reductoisomerase (2-Acetolactate) | (S)-2-Aceto-2-hydroxybutanoate + H+ + Nicotinamide adenine dinucleotide phosphate - reduced <-> (R)-2,3-Dihydroxy-3-methylpentanoate + Nicotinamide adenine dinucleotide phosphate | cytosol | 1.1.1.86 | WP_076598428.1 | -
Dihydroxy-acid dehydratase (2,3-dihydroxy-3-methylpentanoate) | (R)-2,3-Dihydroxy-3-methylpentanoate -> (S)-3-Methyl-2-oxopentanoate + H2O | cytosol | 4.2.1.9 | WP_076598424.1 | -

Genes: WP_076598315.1, WP_076598612.1, WP_076599291.1, WP_076598427.1, WP_076598424.1, WP_076598682.1, WP_076598435.1, WP_076598450.1, WP_076598451.1, WP_076598154.1, WP_076598428.1, WP_076598733.1